# Cytoskeleton organisation > microtubular network > microtubule Tubulin heterodimer formation > gamma-Tubulin Ring Complex (gamma-TuRC)

Organism: Zoysia japonica ssp. nagirizaki
Source: MapMan bin assignment (PLAZA 5.0)

Cytoskeleton organisation > microtubular network > microtubule Tubulin heterodimer formation > gamma-Tubulin Ring Complex (gamma-TuRC) > component GCP2 (1):
Zjn_sc00004.1.g03720.1.am.mkhc

Cytoskeleton organisation > microtubular network > microtubule Tubulin heterodimer formation > gamma-Tubulin Ring Complex (gamma-TuRC) > component GCP4 (1):
Zjn_sc00016.1.g04090.1.am.mkhc

Cytoskeleton organisation > microtubular network > microtubule Tubulin heterodimer formation > gamma-Tubulin Ring Complex (gamma-TuRC) > component GCP5 (1):
- Zjn_sc00038.1.g03620.1.am.mkhc

Cytoskeleton organisation > microtubular network > microtubule Tubulin heterodimer formation > gamma-Tubulin Ring Complex (gamma-TuRC) > component GCP6 (1):
- Zjn_sc00004.1.g07480.1.sm.mkhc

Cytoskeleton organisation > microtubular network > microtubule Tubulin heterodimer formation > gamma-Tubulin Ring Complex (gamma-TuRC) > regulatory component GCP-WD/NEDD1 (1):
Zjn_sc00035.1.g00350.1.sm.mkhc

Identifier: 20.1.2.1
Parent bin: Cytoskeleton organisation > microtubular network > microtubule Tubulin heterodimer formation
Child terms with annotated genes: Cytoskeleton organisation > microtubular network > microtubule Tubulin heterodimer formation > gamma-Tubulin Ring Complex (gamma-TuRC) > component GCP2 (1); Cytoskeleton organisation > microtubular network > microtubule Tubulin heterodimer formation > gamma-Tubulin Ring Complex (gamma-TuRC) > component GCP4 (1); Cytoskeleton organisation > microtubular network > microtubule Tubulin heterodimer formation > gamma-Tubulin Ring Complex (gamma-TuRC) > component GCP5 (1); Cytoskeleton organisation > microtubular network > microtubule Tubulin heterodimer formation > gamma-Tubulin Ring Complex (gamma-TuRC) > component GCP6 (1); Cytoskeleton organisation > microtubular network > microtubule Tubulin heterodimer formation > gamma-Tubulin Ring Complex (gamma-TuRC) > regulatory component GCP-WD/NEDD1 (1)
